MapMan bin: Chromatin organisation > chromatin structure > DNA wrapping > histone (H3)
Species: Malus domestica
Database: MapMan bin assignment (PLAZA 5.0)
Identifier: 12.1.1.3
Parent bin: Chromatin organisation > chromatin structure > DNA wrapping

Genes assigned to this bin (15):
MD10G1146800 MD03G1023100 MD01G1035300 MD05G1308500 MD15G1320600 MD11G1027600 MD15G1373700 MD08G1187800 MD11G1026900 MD03G1020400 MD00G1200300 MD11G1027400 MD10G1287500 MD09G1242000 MD03G1194900
